L-valine biosynthesis in Glycomyces artemisiae

Class: Amino-acid biosynthesis. Proteins placed by automatic annotation (unreviewed entries).

Sub-pathway: L-valine from pyruvate
Step 1 of 4: acetolactate synthase (EC 2.2.1.6). Genes: B0I28_10653 (A0A2T0UI61), B0I28_10654 (A0A2T0UIC1)
  2 pyruvate + H(+) = (2S)-2-acetolactate + CO2 [RHEA:25249]
Step 2 of 4: ketol-acid reductoisomerase (NADP(+)) (EC 1.1.1.86); ketol-acid reductoisomerase [NAD(P)(+)] (EC 1.1.1.383). Genes: ilvC (B0I28_10652, A0A2T0UI99)
  (2R)-2,3-dihydroxy-3-methylbutanoate + NADP(+) = (2S)-2-acetolactate + NADPH + H(+) [RHEA:22068]
  (2R,3R)-2,3-dihydroxy-3-methylpentanoate + NADP(+) = (S)-2-ethyl-2-hydroxy-3-oxobutanoate + NADPH + H(+) [RHEA:13493]
Step 3 of 4: dihydroxy-acid dehydratase (EC 4.2.1.9). Genes: ilvD (B0I28_10657, A0A2T0UIH5)
  (2R)-2,3-dihydroxy-3-methylbutanoate = 3-methyl-2-oxobutanoate + H2O [RHEA:24809]
  (2R,3R)-2,3-dihydroxy-3-methylpentanoate = (S)-3-methyl-2-oxopentanoate + H2O [RHEA:27694]
Step 4 of 4: branched-chain-amino-acid transaminase (EC 2.6.1.42). Genes: B0I28_105141 (A0A2T0UKQ7)
  L-isoleucine + 2-oxoglutarate = (S)-3-methyl-2-oxopentanoate + L-glutamate [RHEA:24801]
  L-valine + 2-oxoglutarate = 3-methyl-2-oxobutanoate + L-glutamate [RHEA:24813]
  L-leucine + 2-oxoglutarate = 4-methyl-2-oxopentanoate + L-glutamate [RHEA:18321]
